Pathway: Novobiocin biosynthesis - Mesotoga infera
KEGG pathway minf00401
Organism: Mesotoga infera (Prokaryotes > Bacteria > Thermotogota > Mesotoga)
Projected from a reference pathway through KEGG orthologs, so not all of it need apply to this organism.
Class: Metabolism > Biosynthesis of other secondary metabolites

[Reactions]
* L-Tyrosine <=> 3-(4-Hydroxyphenyl)pyruvate. L-Tyrosine + 2-Oxoglutarate <=> 3-(4-Hydroxyphenyl)pyruvate + L-Glutamate (R00734, EC 2.6.1.1). Catalysed by aspartate aminotransferase: aspC (MESINF_0376).
* Prephenate => 3-(4-Hydroxyphenyl)pyruvate. Prephenate + NAD+ <=> 3-(4-Hydroxyphenyl)pyruvate + CO2 + NADH + H+ (R01728, EC 1.3.1.12). Catalysed by prephenate dehydrogenase: MESINF_2224.
